Organism: Hymenobacter aquaticus. Proteins placed by automatic annotation (unreviewed entries).

Sub-pathway: L-homocysteine from S-adenosyl-L-homocysteine
Step 1 of 1: adenosylhomocysteinase (EC 3.13.2.1). Genes: ahcY (E5K00_16575, A0A4Z0PVW6)
  S-adenosyl-L-homocysteine + H2O = L-homocysteine + adenosine [RHEA:21708]

Pathway: L-homocysteine biosynthesis (amino-acid biosynthesis) in Hymenobacter aquaticus.
